Pyrimidine salvage in Nannocystis poenicansa FL3

Genome GCF_026965555.1 (Myxococcota); 8 of 11 orthologous groups present.

- Cdd, Cytidine deaminase (COG0295; EC 3.5.4.5): O0S08_RS19840 (WP_269040766.1, 139 aa)
- SsnA, Cytosine deaminase (COG0402; EC 3.5.4.1): O0S08_RS22530 (WP_269041276.1, 899 aa), O0S08_RS28345 (WP_269032457.1, 431 aa), O0S08_RS48480 (WP_269036364.1, 438 aa)
- Udk, Uridine kinase (COG0572; EC 2.7.1.48): O0S08_RS29495 (WP_269032674.1, 211 aa)
- NrdB, Ribonucleotide reductase beta subunit (COG0208; EC 1.17.4.1): O0S08_RS49590 (WP_269036576.1, 340 aa)
- NrdA, Ribonucleotide reductase alpha subunit (COG0209; EC 1.17.4.1): O0S08_RS47660 (WP_269036219.1, 1213 aa), O0S08_RS49585 (WP_276082580.1, 803 aa)
- Tdk, Thymidine kinase (COG1435; EC 2.7.1.21): O0S08_RS14450 (WP_269039709.1, 197 aa)
- Udp, Uridine phosphorylase (COG2820; EC 2.4.2.3): O0S08_RS39620 (WP_269034676.1, 284 aa)
- URH1, Pyrimidine-specific ribonucleoside hydrolase (COG1957; EC 3.2.2.8): O0S08_RS45585 (WP_269035797.1, 311 aa)
Not found in this genome: Upp (COG0035), PyrR (COG2065), DeoA (COG0213)
